MapMan bin: External stimuli response > salinity > gibberellin-abscisic acid signalling pathways crosstalk > transcription factor (DELLA)
Species: Lonicera japonica
Database: MapMan bin assignment (PLAZA 5.0)
Identifier: 26.6.2.1
Parent bin: External stimuli response > salinity > gibberellin-abscisic acid signalling pathways crosstalk

Genes assigned to this bin (4):
Lj3P867T15, Lj4P265T48, Lj6P743T12, Lj7P637T33
